mTOR signaling pathway - Lagopus muta (rock ptarmigan)
KEGG pathway lmut04150
Organism: Lagopus muta (rock ptarmigan) (Eukaryotes > Animals > Birds > Galliformes)
Derived from the reference map by orthology, which does not show that the pathway is active here.
Class: Environmental Information Processing > Signal transduction

The mammalian (mechanistic) target of rapamycin (mTOR) is a highly conserved serine/threonine protein kinase, which exists in two complexes termed mTOR complex 1 (mTORC1) and 2 (mTORC2). mTORC1 contains mTOR, Raptor, PRAS40, Deptor, mLST8, Tel2 and Tti1. mTORC1 is activated by the presence of growth factors, amino acids, energy status, stress and oxygen levels to regulate several biological processes, including lipid metabolism, autophagy, protein synthesis and ribosome biogenesis. On the other hand, mTORC2, which consists of mTOR, mSin1, Rictor, Protor, Deptor, mLST8, Tel2 and Tti1, responds to growth factors and controls cytoskeletal organization, metabolism and survival.

## Interactions and regulation (reference wiring, genes placed by orthology)
  L-Leucine inhibits SESN2.
  SESN2 inhibits MIOS group (MIOS, WDR24, WDR59, SEC13).
  MIOS group inhibits DEPDC5/NPRL2/NPRL3.
  DEPDC5/NPRL2/NPRL3 inhibits 125699563 [RRAGA_B].
  125699563 [RRAGA_B] binds RRAGD/RRAGC.
  L-Arginine inhibits CASTOR1.
  CASTOR1 inhibits MIOS group.
  CASTOR1 binds CASTOR2.
  AMP activates PRKAA1/PRKAA2.
  PRKAA1/PRKAA2 activates the complex of TSC1/TSC2 + TBC1D7 by phosphorylation.
  PRKAA1/PRKAA2 inhibits MTOR by phosphorylation.
  The complex of TSC1/TSC2 + TBC1D7 inhibits RHEB.
  RHEB activates MTOR.
  MTOR binds MLST8, TELO2, RPTOR and TTI1.
  MTOR activates CLIP1, GRB10, LPIN1/LPIN2 and RPS6KB2/RPS6KB1 by phosphorylation.
  MTOR inhibits ULK1/ULK2 and EIF4EBP1 by phosphorylation.
  TELO2 binds TTI1.
  EIF4EBP1 inhibits EIF4E/EIF4E2/EIF4E1B.
  RPS6KB2/RPS6KB1 activates EIF4B and RPS6 by phosphorylation.
  The complex of STK11 + STRADA/STRADB + CAB39/CAB39L activates PRKAA1/PRKAA2 by phosphorylation.
  SLC38A9 activates LAMTOR1 group (LAMTOR1, LAMTOR2, LAMTOR3, LAMTOR5).
  LAMTOR1 group activates the complex of 125699563 [RRAGA_B] + RRAGD/RRAGC.
  The complex of 125699563 [RRAGA_B] + RRAGD/RRAGC activates MTOR.
  ATP6V1A group (ATP6V1A, ATP6V1B2, ATP6V1C2, ATP6V1C1, ATP6V1D, ATP6V1E1, ATP6V1G3, ATP6V1G1, ATP6V1H, 125685665 [ATPeV1A], 125687775 [ATPeV1B]) activates LAMTOR1 group.
  FNIP1/FNIP2 binds FLCN.
  The complex of FLCN + FNIP1/FNIP2 activates the complex of 125699563 [RRAGA_B] + RRAGD/RRAGC.
  SKP2 inhibits 125699563 [RRAGA_B] by ubiquitination.
  RNF152 inhibits 125699563 [RRAGA_B] by ubiquitination.
  WNT2B group (WNT2B, WNT2, WNT3, WNT3A, WNT4, WNT5B, WNT5A, WNT6, WNT7B, WNT7A, WNT8B, WNT8A, WNT9B, WNT9A, WNT10A, WNT11, WNT16, 125699737 [WNT11]) activates the complex of FZD1 group (FZD1, FZD7, FZD2, FZD3, FZD4, FZD8, FZD5, FZD6, FZD10, FZD9) + LRP5/LRP6.
  The complex of FZD1 group + LRP5/LRP6 activates DVL3/DVL1.
  DVL3/DVL1 inhibits GSK3B.
  GSK3B activates the complex of TSC1/TSC2 + TBC1D7 by phosphorylation.
  FZD1 group binds LRP5/LRP6.
  TNFRSF1A activates IKBKB.
  IKBKB inhibits the complex of TSC1/TSC2 + TBC1D7 by phosphorylation.
  DDIT4 activates the complex of TSC1/TSC2 + TBC1D7.
  DEPTOR/125701143 [DEPTOR] inhibits MTOR.
  PTEN inhibits Phosphatidylinositol-3,4,5-trisphosphate by phosphorylation.
  Phosphatidylinositol-3,4,5-trisphosphate activates PDPK1.
  PDPK1 activates AKT3/AKT1 by phosphorylation.
  AKT3/AKT1 activates CHUK.
  AKT3/AKT1 inhibits the complex of TSC1/TSC2 + TBC1D7 by phosphorylation.
  CHUK activates MTOR by phosphorylation.
  MTOR binds RICTOR.
  MTOR activates RHOA, PRKCA/PRKCB and SGK1 by phosphorylation.
  RICTOR binds MAPKAP1 and PRR5/PRR5L.
  IGF1/INS activates IGF1R/INSR.
  IGF1R/INSR activates GRB2 and IRS1.
  GRB2 activates SOS1/SOS2.
  SOS1/SOS2 activates HRAS/KRAS/NRAS.
  HRAS/KRAS/NRAS activates BRAF/RAF1.
  BRAF/RAF1 activates MAP2K1/MAP2K2 by phosphorylation.
  MAP2K1/MAP2K2 activates MAPK1 by phosphorylation.
  MAPK1 activates RPS6KA2 group (RPS6KA2, RPS6KA3, RPS6KA6, RPS6KA1) by phosphorylation.
  MAPK1 inhibits the complex of TSC1/TSC2 + TBC1D7 by phosphorylation.
  RPS6KA2 group inhibits the complex of TSC1/TSC2 + TBC1D7 by phosphorylation.
  IRS1 activates PIK3CA group (PIK3CA, PIK3CB, PIK3CD, PIK3R2, PIK3R1, PIK3R3) by phosphorylation.
  PIK3CA group activates Phosphatidylinositol-3,4,5-trisphosphate.
  PIK3CA group activates MTOR by phosphorylation.
  GRB10 inhibits IGF1R/INSR.
  RPS6KB2/RPS6KB1 inhibits IRS1 by phosphorylation.

## Genes
  WNT2B (125684066): protein Wnt-2b [K00182]
  WNT2 (125694127): protein Wnt-2 [K00182]
  WNT3 (125684759): proto-oncogene Wnt-3 [K00312]
  WNT3A (125696215): protein Wnt-3a isoform X1 [K00312]
  WNT4 (125703378): protein Wnt-4 [K00408]
  WNT5B (125692523): protein Wnt-5b [K00444]
  WNT5A (125698872): protein Wnt-5a isoform X1 [K00444]
  WNT6 (125697002): protein Wnt-6 isoform X1 [K00445]
  WNT7B (125696743): protein Wnt-7b [K00572]
  WNT7A (125698824): protein Wnt-7a [K00572]
  WNT8B (125693683): protein Wnt-8b [K00714]
  WNT8A (125700152): protein Wnt-8a [K00714]
  PIK3CA (125697457): phosphatidylinositol 4,5-bisphosphate 3-kinase catalytic subunit alpha isoform [K00922; EC 2.7.1.153]
  PIK3CB (125697863): phosphatidylinositol 4,5-bisphosphate 3-kinase catalytic subunit beta isoform isoform X1 [K00922; EC 2.7.1.153]
  PIK3CD (125703469): phosphatidylinositol 4,5-bisphosphate 3-kinase catalytic subunit delta isoform [K00922; EC 2.7.1.153]
  WNT9B (125684761): protein Wnt-9b [K01064]
  WNT9A (125696213): protein Wnt-9a [K01064]
  PTEN (125692833): phosphatidylinositol 3,4,5-trisphosphate 3-phosphatase and dual-specificity protein phosphatase PTEN [K01110; EC 3.1.3.16, 3.1.3.48, 3.1.3.67]
  WNT10A (125696723): protein Wnt-10a [K01357]
  WNT11 (125696225): protein Wnt-11 isoform X1 [K01384]
  125699737: protein Wnt-11b-like isoform X1 [K01384]
  WNT16 (125699532): protein Wnt-16 [K01558]
  ATP6V1H (125691130): V-type H+-transporting ATPase subunit H [K02144]
  ATP6V1A (125684965): V-type proton ATPase catalytic subunit A [K02145; EC 7.1.2.2]
  125685665: V-type proton ATPase catalytic subunit A-like isoform X1 [K02145; EC 7.1.2.2]
  ATP6V1B2 (125685264): V-type proton ATPase subunit B, brain isoform [K02147]
  125687775: LOW QUALITY PROTEIN: V-type proton ATPase subunit B-like [K02147]
  ATP6V1C2 (125689881): V-type H+-transporting ATPase subunit C [K02148]
  ATP6V1C1 (125690570): V-type H+-transporting ATPase subunit C [K02148]
  ATP6V1D (125694387): V-type H+-transporting ATPase subunit D [K02149]
  ATP6V1E1 (125690311): V-type H+-transporting ATPase subunit E [K02150]
  ATP6V1G3 (125694204): V-type H+-transporting ATPase subunit G [K02152]
  ATP6V1G1 (125702710): V-type H+-transporting ATPase subunit G [K02152]
  FZD2 (125684688): frizzled-2 [K02235]
  FZD3 (125689774): frizzled-3 [K02329]
  DVL3 (125697654): segment polarity protein dishevelled homolog DVL-3 isoform X1 [K02353]
  DVL1 (125703465): segment polarity protein dishevelled homolog DVL-1 isoform X1 [K02353]
  FZD4 (125691158): frizzled-4 [K02354]
  FZD8 (125696458): LOW QUALITY PROTEIN: frizzled-8 [K02375]
  FZD5 (125696895): frizzled-5 [K02375]
  FZD6 (125690564): frizzled-6 [K02376]
  FZD1 (125696175): frizzled-1 [K02432]
  FZD7 (125696898): frizzled-7 [K02432]
  PIK3R2 (125685084): phosphatidylinositol 3-kinase regulatory subunit beta [K02649]
  PIK3R1 (125686542): phosphatidylinositol 3-kinase regulatory subunit alpha isoform X1 [K02649]
  PIK3R3 (125694122): phosphatidylinositol 3-kinase regulatory subunit gamma isoform X1 [K02649]
  PRKCA (125702349): protein kinase C alpha type isoform X1 [K02677; EC 2.7.11.13]
  HRAS (125694448): GTPase HRas [K02833]
  FZD10 (125701965): frizzled-10 [K02842]
  FZD9 (125702876): frizzled-9 [K02842]
  RPS6 (125686986): small subunit ribosomal protein S6e [K02991]
  LRP5 (125695369): low-density lipoprotein receptor-related protein 5 isoform X1 [K03068]
  LRP6 (125696574): low-density lipoprotein receptor-related protein 6 isoform X1 [K03068]
  GSK3B (125691796): glycogen synthase kinase-3 beta isoform X1 [K03083; EC 2.7.11.26]
  SOS1 (125688936): son of sevenless homolog 1 isoform X1 [K03099]
  SOS2 (125695063): son of sevenless homolog 2 isoform X1 [K03099]
  TNFRSF1A (125686210): tumor necrosis factor receptor superfamily member 1A isoform X1 [K03158]
  EIF4B (125685403): translation initiation factor 4B [K03258]
  EIF4E (125691668): translation initiation factor 4E [K03259]
  EIF4E2 (125697630): translation initiation factor 4E [K03259]
  EIF4E1B (125700179): translation initiation factor 4E [K03259]
  SKP2 (125687015): S-phase kinase-associated protein 2 [K03875]
  GRB2 (125702186): growth factor receptor-bound protein 2 isoform X1 [K04364]
  BRAF (125697327): serine/threonine-protein kinase B-raf isoform X1 [K04365; EC 2.7.11.1]
  RAF1 (125698855): RAF proto-oncogene serine/threonine-protein kinase isoform X1 [K04366; EC 2.7.11.1]
  MAP2K1 (125698355): dual specificity mitogen-activated protein kinase kinase 1 isoform X1 [K04368; EC 2.7.12.2]
  MAP2K2 (125684996): dual specificity mitogen-activated protein kinase kinase 2 [K04369; EC 2.7.12.2]
  LAMTOR3 (125691708): ragulator complex protein LAMTOR3 isoform X1 [K04370]
  MAPK1 (125701926): mitogen-activated protein kinase 1 [K04371; EC 2.7.11.24]
  RPS6KA2 (125689429): ribosomal protein S6 kinase alpha-2 isoform X1 [K04373; EC 2.7.11.1]
  RPS6KA3 (125697713): ribosomal protein S6 kinase alpha-3 isoform X1 [K04373; EC 2.7.11.1]
  RPS6KA6 (125699667): ribosomal protein S6 kinase alpha-6 isoform X1 [K04373; EC 2.7.11.1]
  RPS6KA1 (125703799): ribosomal protein S6 kinase alpha-1 isoform X1 [K04373; EC 2.7.11.1]
  AKT3 (125689872): RAC-gamma serine/threonine-protein kinase [K04456; EC 2.7.11.1]
  AKT1 (125694568): RAC-alpha serine/threonine-protein kinase [K04456; EC 2.7.11.1]
  CHUK (125693118): inhibitor of nuclear factor kappa-B kinase subunit alpha [K04467; EC 2.7.11.10]
  RHOA (125699000): transforming protein RhoA [K04513]
  INS (125695229): insulin [K04526]
  INSR (125684790): insulin receptor [K04527; EC 2.7.10.1]
  RPS6KB2 (125694972): ribosomal protein S6 kinase beta-2 isoform X1 [K04688; EC 2.7.11.1]
  RPS6KB1 (125702977): ribosomal protein S6 kinase beta-1 [K04688; EC 2.7.11.1]
  IGF1R (125698369): insulin-like growth factor 1 receptor isoform X1 [K05087; EC 2.7.10.1]
  IGF1 (125700329): insulin-like growth factor I [K05459]
  PDPK1 (125700911): 3-phosphoinositide-dependent protein kinase 1 isoform X1 [K06276; EC 2.7.11.1]
  PRKAA1 (125686660): 5'-AMP-activated protein kinase catalytic subunit alpha-1 isoform X1 [K07198; EC 2.7.11.31]
  PRKAA2 (125693268): 5'-AMP-activated protein kinase catalytic subunit alpha-2 [K07198; EC 2.7.11.31]
  MTOR (125703316): serine/threonine-protein kinase mTOR [K07203; EC 2.7.11.1]
  RPTOR (125702089): regulatory-associated protein of mTOR isoform X1 [K07204]
  EIF4EBP1 (125685311): eukaryotic translation initiation factor 4E-binding protein 1 [K07205]
  TSC1 (125702418): tuberous sclerosis 1 [K07206]
  TSC2 (125700990): tuberous sclerosis 2 [K07207]
  RHEB (125696187): Ras homolog enriched in brain [K07208]
  IKBKB (125685336): inhibitor of nuclear factor kappa-B kinase subunit beta [K07209; EC 2.7.11.10]
  STK11 (125684913): serine/threonine-protein kinase STK11 isoform X1 [K07298; EC 2.7.11.1]
  KRAS (125688361): GTPase KRas isoform X1 [K07827]
  NRAS (125684092): GTPase NRas [K07828]
  MLST8 (125700854): target of rapamycin complex subunit LST8 isoform X1 [K08266]
  RICTOR (125686590): rapamycin-insensitive companion of mTOR [K08267]
  ULK2 (125702810): serine/threonine-protein kinase ULK2 isoform X1 [K08269; EC 2.7.11.1]
  DDIT4 (125693399): DNA-damage-inducible transcript 4 [K08270]
  STRADA (125684655): STE20-related kinase adapter protein alpha [K08271]
  CAB39 (125697734): calcium binding protein 39 [K08272]
  CAB39L (125698787): calcium binding protein 39 [K08272]
  FLCN (125700999): folliculin [K09594]
  CLIP1 (125701522): CAP-Gly domain-containing linker protein 1 isoform X1 [K10421]
  TELO2 (125700542): telomere length regulation protein [K11137]
  SGK1 (125689446): serine/threonine-protein kinase Sgk1 isoform X1 [K13302; EC 2.7.11.1]
  SLC7A5 (125699465): solute carrier family 7 (L-type amino acid transporter), member 5 [K13780]
  SEC13 (125698543): protein SEC13 homolog isoform X1 [K14004]
  SLC38A9 (125687322): solute carrier family 38 (sodium-coupled neutral amino acid transporter), member 9 [K14995]
  RNF152 (125690634): E3 ubiquitin-protein ligase RNF152 isoform X1 [K15705; EC 2.3.2.27]
  LPIN1 (125688581): phosphatidate phosphatase LPIN1 isoform X1 [K15728; EC 3.1.3.4]
  LPIN2 (125690945): phosphatidate phosphatase LPIN2 isoform X1 [K15728; EC 3.1.3.4]
  IRS1 (125697843): insulin receptor substrate 1 [K16172]
  125699563: Ras-related GTP-binding protein A/B [K16185]
  RRAGD (125689971): Ras-related GTP-binding protein C/D [K16186]
  RRAGC (125703885): Ras-related GTP-binding protein C/D [K16186]
  LAMTOR5 (125684122): ragulator complex protein LAMTOR5 [K16344]
  STRADB (125696908): STE20-related kinase adapter protein beta [K17532]
  PRKCB (125700557): protein kinase C beta type isoform X1 [K19662; EC 2.7.11.13]
  GRB10 (125691202): growth factor receptor-bound protein 10 [K20064]
  SESN2 (125703934): sestrin 2 [K20394]
  TBC1D7 (125691306): TBC1 domain family member 7 isoform X1 [K20396]
  LAMTOR1 (125696347): ragulator complex protein LAMTOR1 [K20397]
  LAMTOR2 (125685694): ragulator complex protein LAMTOR2 [K20398]
  FNIP1 (125700057): folliculin-interacting protein 1 [K20400]
  FNIP2 (125691716): folliculin-interacting protein 2 [K20401]
  DEPTOR (125691438): DEP domain-containing mTOR-interacting protein [K20402]
  125701143: DEP domain-containing mTOR-interacting protein-like [K20402]
  TTI1 (125701326): TELO2-interacting protein 1 [K20403]
  DEPDC5 (125701546): GATOR complex protein DEPDC5 isoform X1 [K20404]
  NPRL2 (125698555): GATOR complex protein NPRL2 [K20405]
  NPRL3 (125700585): GATOR complex protein NPRL3 isoform X1 [K20406]
  MIOS (125696318): GATOR complex protein MIOS [K20407]
  WDR24 (125700822): GATOR complex protein WDR24 isoform X1 [K20408]
  WDR59 (125699062): GATOR complex protein WDR59 isoform X1 [K20409]
  MAPKAP1 (125702750): target of rapamycin complex 2 subunit MAPKAP1 isoform X1 [K20410]
  PRR5 (125688225): proline-rich protein 5 isoform X1 [K20411]
  PRR5L (125694459): proline-rich protein 5-like [K20411]
  ULK1 (125701929): serine/threonine-protein kinase ULK1 isoform X1 [K21357; EC 2.7.11.1]
  CASTOR1 (125701788): cytosolic arginine sensor for mTORC1 subunit 1 [K23080]
  CASTOR2 (125703080): cytosolic arginine sensor for mTORC1 subunit 2 [K23081]
